Cobalamine/B12 biosynthesis in Jiella pelagia HL-NP1

Genome GCF_026898155.1 (Alphaproteobacteria); 13 of 24 orthologous groups present.

- CobF, Precorrin-2 methylase (COG2243; EC 2.1.1.130): OH818_RS18785 (WP_268880000.1, 256 aa)
  precorrin-2 + S-adenosyl-L-methionine = precorrin-3A + S-adenosyl-L-homocysteine + H(+)
- CobM, Precorrin-4 methylase (COG2875; EC 2.1.1.133;EC 2.1.1.271): OH818_RS18195 (WP_268879905.1, 256 aa)
  precorrin-4 + S-adenosyl-L-methionine = precorrin-5 + S-adenosyl-L-homocysteine; Co-precorrin-4 + S-adenosyl-L-methionine = Co-precorrin-5A + S-adenosyl-L-homocysteine + H(+)
- CobK, Precorrin-6x reductase (COG2099; EC 1.3.1.54): OH818_RS18200 (WP_268879906.1, 283 aa)
  precorrin-6B + NADP(+) = precorrin-6A + NADPH + 2 H(+)
- CobL, Precorrin-6B methylase 1 (COG2241; EC 2.1.1.132): OH818_RS18780 (WP_268883796.1, 416 aa)
  precorrin-6B + 2 S-adenosyl-L-methionine = precorrin-8X + 2 S-adenosyl-L-homocysteine + CO2 + 3 H(+)
- CobL, Precorrin-6B methylase 2 (COG2242; EC 2.1.1.132): OH818_RS18780 (WP_268883796.1, 416 aa)
  precorrin-6B + 2 S-adenosyl-L-methionine = precorrin-8X + 2 S-adenosyl-L-homocysteine + CO2 + 3 H(+)
- CobH, Precorrin-8X methylmutase CbiC/CobH (COG2082; EC 5.4.99.61): OH818_RS18775 (WP_268883795.1, 207 aa)
  precorrin-8X + 3 H(+) = hydrogenobyrinate
- BtuR, ATP:corrinoid adenosyltransferase (COG2109; EC 2.5.1.17): OH818_RS10425 (WP_268883703.1, 202 aa)
  (1) 2 cob(II)alamin + reduced [electron-transfer flavoprotein] + 2 ATP = 2 adenosylcob(III)alamin + 2 triphosphate + oxidized [electron-transfer flavoprotein] + 3 H(+). (2) 2 cob(II)yrinate a,c diamide + reduced [electron-transfer flavoprotein] + 2 ATP = 2 adenosylcob(III)yrinate a,c-diamide + 2 triphosphate + oxidized [electron-transfer flavoprotein] + 3 H(+)
- CobQ, Cobyric acid synthase (COG1492; EC 6.3.5.10): OH818_RS08145 (WP_268882548.1, 494 aa)
  adenosylcob(III)yrinate a,c-diamide + 4 L-glutamine + 4 ATP + 4 H2O = adenosylcob(III)yrate + 4 L-glutamate + 4 ADP + 4 phosphate + 4 H(+)
- CbiB, Cobalamin biosynthesis protein CobD/CbiB (COG1270; EC 6.3.1.10): OH818_RS18220 (WP_268879909.1, 335 aa)
  (1) (R)-1-aminopropan-2-yl phosphate + adenosylcob(III)yrate + ATP = adenosylcob(III)inamide phosphate + ADP + phosphate + H(+). (2) (R)-1-aminopropan-2-ol + adenosylcob(III)yrate + ATP = adenosylcob(III)inamide + ADP + phosphate + H(+)
- CobU, Adenosyl cobinamide kinase/adenosyl cobinamide phosphate guanylyltransferase (COG2087; EC 2.7.7.62;EC 2.7.1.156): OH818_RS10445 (WP_268882923.1, 174 aa)
  adenosylcob(III)inamide phosphate + GTP + H(+) = adenosylcob(III)inamide-GDP + diphosphate; (1) adenosylcob(III)inamide + GTP = adenosylcob(III)inamide phosphate + GDP + H(+). (2) adenosylcob(III)inamide + ATP = adenosylcob(III)inamide phosphate + ADP + H(+)
- CobS, Cobalamin synthase CobS (adenosylcobinamide-GDP ribazoletransferase) (COG0368; EC 2.7.8.26): OH818_RS18245 (WP_268879912.1, 286 aa)
  (1) alpha-ribazole + adenosylcob(III)inamide-GDP = adenosylcob(III)alamin + GMP + H(+). (2) alpha-ribazole 5'-phosphate + adenosylcob(III)inamide-GDP = adenosylcob(III)alamin 5'-phosphate + GMP + H(+)
- CbiD, Cobalt-precorrin-5B methyltransferase (COG1903; EC 2.1.1.195): OH818_RS18205 (WP_268879907.1, 374 aa)
  Co-precorrin-5B + S-adenosyl-L-methionine = Co-precorrin-6A + S-adenosyl-L-homocysteine
- CobT, NaMN:DMB phosphoribosyltransferase (COG2038; EC 2.4.2.21): OH818_RS18250 (WP_268879913.1, 338 aa)
  5,6-dimethylbenzimidazole + nicotinate beta-D-ribonucleotide = alpha-ribazole 5'-phosphate + nicotinate + H(+)
Not found in this genome: CysG (COG0007), CobJ (COG1010), CobB (COG1797), CobN (COG1429), CobT2 (COG4547), PduO (COG2096), CobY (COG2266), CbiK (COG4822), SirB (COG2138), CbiG (COG2073), CbiZ (COG1865)
